Organism: Acinonyx jubatus. Proteins placed by automatic annotation (unreviewed entries).

Sub-pathway: pyridoxal 5'-phosphate from pyridoxal
Step 1 of 1: pyridoxal kinase (EC 2.7.1.35). Genes: PDXK (A0A6J1XXG7)
  pyridoxal + ATP = pyridoxal 5'-phosphate + ADP + H(+) [RHEA:10224]
  pyridoxamine + ATP = pyridoxamine 5'-phosphate + ADP + H(+) [RHEA:25104]
  pyridoxine + ATP = pyridoxine 5'-phosphate + ADP + H(+) [RHEA:25108]

Sub-pathway: pyridoxal 5'-phosphate from pyridoxine 5'-phosphate
Step 1 of 1: pyridoxal 5'-phosphate synthase (EC 1.4.3.5). Genes: PNPO (A0A6I9ZYF1)
  pyridoxine 5'-phosphate + O2 = pyridoxal 5'-phosphate + H2O2 [RHEA:15149]
  pyridoxamine 5'-phosphate + O2 + H2O = pyridoxal 5'-phosphate + H2O2 + NH4(+) [RHEA:15817]

Pathway: pyridoxal 5'-phosphate salvage (cofactor metabolism) in Acinonyx jubatus.
